Regulon: Pavir.4NG022400 targets (part 1 of 8)
Species: Panicum virgatum
Database: PlantRegMap

Genes with the motif in their promoter (12620):
Pavir.4NG045200, Pavir.9KG246500, Pavir.8NG218600, Pavir.5KG654900, Pavir.9NG136400, Pavir.9NG377600, Pavir.2KG264600, Pavir.5KG094800, Pavir.5KG719700, Pavir.6KG398900, Pavir.9NG476400, Pavir.2KG085500, Pavir.5KG710900, Pavir.9NG608100, Pavir.7KG044700, Pavir.9NG576200, Pavir.1KG550000, Pavir.4NG244300, Pavir.5NG117600, Pavir.7KG416800, Pavir.9NG714600, Pavir.9KG290400, Pavir.J226200, Pavir.5KG574700, Pavir.9NG011100,
Pavir.3KG576500, Pavir.1KG325100, Pavir.5KG352900, Pavir.J570400, Pavir.4KG294100, Pavir.2NG218300, Pavir.J655900, Pavir.8NG109800, Pavir.3KG003200, Pavir.5NG060000, Pavir.1NG152900, Pavir.5NG227900, Pavir.J094800, Pavir.8KG103800, Pavir.5NG438800, Pavir.2KG307800, Pavir.8KG063900, Pavir.1KG537400, Pavir.5KG390300, Pavir.1NG222100, Pavir.5NG472300, Pavir.9KG393200, Pavir.2KG534900, Pavir.1NG542200, Pavir.9KG192900,
Pavir.3NG239500, Pavir.2NG204900, Pavir.8NG013900, Pavir.3NG085400, Pavir.8KG062300, Pavir.4KG009700, Pavir.1KG400200, Pavir.5KG313200, Pavir.8NG021800, Pavir.9KG446700, Pavir.J769400, Pavir.7KG022600, Pavir.1KG056100, Pavir.4NG330600, Pavir.3NG173000, Pavir.2NG489200, Pavir.J355300, Pavir.1NG119300, Pavir.9NG133700, Pavir.1NG535600, Pavir.7NG070300, Pavir.1NG203000, Pavir.2NG386000, Pavir.5KG092900, Pavir.6NG060100,
Pavir.3KG157000, Pavir.1KG160900, Pavir.4KG101200, Pavir.7NG218600, Pavir.9NG014000, Pavir.J705600, Pavir.9NG621400, Pavir.4NG010000, Pavir.5NG219000, Pavir.8KG219200, Pavir.3NG045400, Pavir.6NG053900, Pavir.6KG391700, Pavir.2KG079400, Pavir.3KG056400, Pavir.3NG194900, Pavir.2KG251900, Pavir.9NG697900, Pavir.2NG265200, Pavir.2KG582100, Pavir.4KG025000, Pavir.8KG349700, Pavir.3KG265400, Pavir.5KG772400, Pavir.3NG170200,
Pavir.2KG575900, Pavir.9NG295100, Pavir.1NG100400, Pavir.2KG348100, Pavir.9NG161200, Pavir.2KG108300, Pavir.6NG144600, Pavir.1NG170300, Pavir.8KG087100, Pavir.6NG129000, Pavir.2KG256200, Pavir.4NG143500, Pavir.5KG175300, Pavir.2NG593600, Pavir.4KG099900, Pavir.8NG249700, Pavir.9KG095700, Pavir.5KG124800, Pavir.9KG167400, Pavir.3NG249400, Pavir.3NG126100, Pavir.3KG154800, Pavir.9NG407300, Pavir.6KG268200, Pavir.5KG126700,
Pavir.5KG758000, Pavir.8NG256300, Pavir.9KG380400, Pavir.7NG056000, Pavir.5KG577400, Pavir.9KG572000, Pavir.8NG200000, Pavir.3NG148500, Pavir.6KG057900, Pavir.2NG230100, Pavir.6KG306700, Pavir.2NG400600, Pavir.1NG079800, Pavir.1NG430300, Pavir.8NG290000, Pavir.3NG025700, Pavir.4KG156000, Pavir.7NG026000, Pavir.7NG075000, Pavir.5KG717700, Pavir.1NG535300, Pavir.5NG254800, Pavir.3KG049500, Pavir.4NG127300, Pavir.3KG524200,
Pavir.7KG303300, Pavir.2NG355100, Pavir.1NG268500, Pavir.1NG558200, Pavir.J031700, Pavir.6NG134200, Pavir.7KG301700, Pavir.9KG532700, Pavir.7NG293500, Pavir.3NG014000, Pavir.4NG092100, Pavir.9KG524400, Pavir.9KG075100, Pavir.3KG027300, Pavir.3KG121800, Pavir.1NG433500, Pavir.1NG531600, Pavir.4KG108600, Pavir.9KG380700, Pavir.2NG017000, Pavir.2NG076400, Pavir.1KG233500, Pavir.9KG518900, Pavir.5NG141900, Pavir.9NG333000,
Pavir.J008400, Pavir.8KG362500, Pavir.3KG389500, Pavir.7NG131700, Pavir.6NG257300, Pavir.5KG058800, Pavir.2NG176800, Pavir.3NG201700, Pavir.7NG416500, Pavir.6KG415100, Pavir.5KG444200, Pavir.1KG171100, Pavir.2NG253600, Pavir.5NG023300, Pavir.3NG315400, Pavir.1NG057700, Pavir.7KG112300, Pavir.5NG165100, Pavir.2NG248700, Pavir.5KG744700, Pavir.6KG045300, Pavir.8NG142400, Pavir.8NG237900, Pavir.3KG267700, Pavir.5KG481500,
Pavir.7NG330000, Pavir.1NG147700, Pavir.4NG316800, Pavir.7NG159500, Pavir.3NG111200, Pavir.7KG287300, Pavir.2KG118100, Pavir.5KG167300, Pavir.9NG778800, Pavir.9KG584400, Pavir.1KG147700, Pavir.2NG377500, Pavir.3KG454300, Pavir.9NG277800, Pavir.4KG351700, Pavir.1NG416700, Pavir.9NG749800, Pavir.J466100, Pavir.2KG450600, Pavir.7NG250800, Pavir.8KG211900, Pavir.5NG637100, Pavir.6KG172000, Pavir.2KG389900, Pavir.J094900,
Pavir.1NG543500, Pavir.7KG069700, Pavir.9NG674700, Pavir.2NG649300, Pavir.1NG039600, Pavir.8KG200600, Pavir.9NG605800, Pavir.1NG402000, Pavir.J406100, Pavir.9KG563300, Pavir.9NG817300, Pavir.8KG344500, Pavir.1NG544900, Pavir.6NG069900, Pavir.9NG140400, Pavir.4KG252900, Pavir.2KG180700, Pavir.3KG005300, Pavir.J455900, Pavir.6KG041000, Pavir.9KG053800, Pavir.1NG301900, Pavir.6KG336800, Pavir.4NG183400, Pavir.9NG142800,
Pavir.9KG243700, Pavir.4KG358200, Pavir.1NG147400, Pavir.1NG411500, Pavir.8NG079800, Pavir.2KG279700, Pavir.5NG085800, Pavir.9NG301700, Pavir.4KG312500, Pavir.1NG280300, Pavir.8KG222600, Pavir.1NG157500, Pavir.2NG298200, Pavir.8NG045000, Pavir.5KG597300, Pavir.4NG174700, Pavir.5KG129200, Pavir.9NG788800, Pavir.9NG601400, Pavir.9KG576300, Pavir.5NG292400, Pavir.J624100, Pavir.4KG092800, Pavir.4NG167200, Pavir.9NG355600,
Pavir.1NG499900, Pavir.2NG170200, Pavir.2KG542900, Pavir.8KG260700, Pavir.4KG258600, Pavir.3KG346100, Pavir.5KG728200, Pavir.1NG490300, Pavir.5KG125100, Pavir.6NG063200, Pavir.2NG325500, Pavir.2KG279600, Pavir.8NG267200, Pavir.J158600, Pavir.8KG140300, Pavir.1KG334100, Pavir.1KG091900, Pavir.4KG304300, Pavir.5NG593600, Pavir.6NG198000, Pavir.1KG358300, Pavir.6KG242700, Pavir.2NG617000, Pavir.5KG227500, Pavir.5NG164800,
Pavir.1KG267300, Pavir.8NG085000, Pavir.7KG300300, Pavir.5NG244400, Pavir.8NG278400, Pavir.5NG484400, Pavir.5KG240300, Pavir.J689800, Pavir.7KG006000, Pavir.8KG294700, Pavir.1KG493600, Pavir.5KG020400, Pavir.7KG406700, Pavir.6KG332800, Pavir.7NG140700, Pavir.J428300, Pavir.6NG005200, Pavir.9NG682800, Pavir.5NG558900, Pavir.8KG290900, Pavir.4KG258700, Pavir.5KG495500, Pavir.4KG152100, Pavir.3KG087700, Pavir.7KG172200,
Pavir.5NG029500, Pavir.7NG225500, Pavir.1NG359000, Pavir.1KG005200, Pavir.2KG124900, Pavir.7KG236200, Pavir.5NG335200, Pavir.2KG579400, Pavir.3NG041400, Pavir.4NG166000, Pavir.J036300, Pavir.5NG519000, Pavir.8KG126100, Pavir.8NG043100, Pavir.6KG263600, Pavir.9NG531600, Pavir.8KG395900, Pavir.3NG078100, Pavir.2NG409200, Pavir.J300400, Pavir.9KG348100, Pavir.7KG190100, Pavir.7KG004400, Pavir.8KG354200, Pavir.2NG120900,
Pavir.6NG173400, Pavir.4NG208500, Pavir.9KG490000, Pavir.J297200, Pavir.9KG175000, Pavir.2KG372000, Pavir.4KG341600, Pavir.2NG429100, Pavir.9NG016000, Pavir.J791200, Pavir.J282000, Pavir.2NG570000, Pavir.6NG182700, Pavir.6NG076500, Pavir.8KG206800, Pavir.3NG197000, Pavir.J422600, Pavir.2NG385400, Pavir.2NG476000, Pavir.4KG064600, Pavir.2NG429400, Pavir.9NG778700, Pavir.9NG181600, Pavir.4KG126700, Pavir.7NG019000,
Pavir.3KG403800, Pavir.7NG365400, Pavir.7NG221100, Pavir.3KG249200, Pavir.2NG384000, Pavir.2KG328200, Pavir.2NG195300, Pavir.5KG502600, Pavir.2KG405200, Pavir.4KG235800, Pavir.5KG642000, Pavir.6NG092400, Pavir.9KG273100, Pavir.J679300, Pavir.6KG396900, Pavir.5NG098900, Pavir.3KG250600, Pavir.1KG269500, Pavir.9NG149900, Pavir.5NG210600, Pavir.4KG103500, Pavir.9NG222300, Pavir.2NG142900, Pavir.6KG221800, Pavir.7KG347200,
Pavir.8NG051700, Pavir.J168900, Pavir.4KG382500, Pavir.5KG260200, Pavir.1KG133200, Pavir.3KG072600, Pavir.5NG418700, Pavir.7NG373200, Pavir.9KG601200, Pavir.5KG277000, Pavir.9NG659200, Pavir.2NG102600, Pavir.2KG207000, Pavir.7NG419800, Pavir.1KG343900, Pavir.5NG144300, Pavir.7KG350800, Pavir.9KG157500, Pavir.9NG038900, Pavir.1KG365600, Pavir.4KG345500, Pavir.9KG465600, Pavir.5KG740800, Pavir.9KG500600, Pavir.9NG607500,
Pavir.J237600, Pavir.1NG017800, Pavir.5NG539000, Pavir.8NG121700, Pavir.5NG235400, Pavir.2NG113000, Pavir.1NG307900, Pavir.2NG231500, Pavir.9KG300900, Pavir.8KG330400, Pavir.2NG316600, Pavir.8KG339900, Pavir.1NG565100, Pavir.4NG157500, Pavir.2NG244900, Pavir.5NG285300, Pavir.9NG586800, Pavir.2NG543700, Pavir.1KG355800, Pavir.9KG424400, Pavir.8KG033800, Pavir.6NG205600, Pavir.1KG205100, Pavir.9NG195500, Pavir.4NG240300,
Pavir.5KG263700, Pavir.4KG323000, Pavir.9NG783300, Pavir.9NG726300, Pavir.8KG244900, Pavir.9NG849200, Pavir.6KG062400, Pavir.3KG328600, Pavir.1NG322900, Pavir.2NG649200, Pavir.1KG224500, Pavir.3NG152200, Pavir.7NG089000, Pavir.1KG545600, Pavir.4NG004900, Pavir.6NG030100, Pavir.1NG512400, Pavir.9NG003600, Pavir.4KG027300, Pavir.5KG688500, Pavir.J616500, Pavir.2NG136800, Pavir.4NG261100, Pavir.2NG147200, Pavir.3KG262000,
Pavir.5KG611500, Pavir.2NG169100, Pavir.5KG227300, Pavir.4KG320700, Pavir.2KG381500, Pavir.7KG084700, Pavir.J208400, Pavir.1KG143700, Pavir.1NG525100, Pavir.5NG400600, Pavir.9NG052700, Pavir.8KG203500, Pavir.3KG560000, Pavir.5KG358600, Pavir.1KG170700, Pavir.3NG289900, Pavir.5NG046500, Pavir.9NG330800, Pavir.1NG015400, Pavir.6NG360000, Pavir.4KG279400, Pavir.9KG090100, Pavir.2KG524700, Pavir.1KG366300, Pavir.6NG020900,
Pavir.2NG241300, Pavir.9KG594700, Pavir.3KG456500, Pavir.2KG515600, Pavir.7NG262900, Pavir.9KG638500, Pavir.5NG543400, Pavir.7KG427200, Pavir.6KG180100, Pavir.2KG107100, Pavir.5NG192400, Pavir.2KG012800, Pavir.5KG655300, Pavir.3NG227700, Pavir.9KG139900, Pavir.1KG199600, Pavir.1KG003300, Pavir.5NG309500, Pavir.J261700, Pavir.1KG318000, Pavir.9NG604100, Pavir.5KG195100, Pavir.3NG049200, Pavir.4KG155500, Pavir.9NG021900,
Pavir.7NG080700, Pavir.3NG141500, Pavir.J414700, Pavir.9NG080400, Pavir.4KG178400, Pavir.7KG273400, Pavir.1KG110300, Pavir.5NG415500, Pavir.8NG196400, Pavir.7NG163800, Pavir.3KG282600, Pavir.1KG189300, Pavir.7KG024400, Pavir.5KG536300, Pavir.5KG355100, Pavir.7KG327700, Pavir.9KG435900, Pavir.5KG669900, Pavir.9NG238900, Pavir.9NG176900, Pavir.5NG184800, Pavir.J496200, Pavir.2NG036300, Pavir.9NG049700, Pavir.9KG301100,
Pavir.5NG380900, Pavir.5KG524800, Pavir.2KG532500, Pavir.4KG084700, Pavir.2NG276400, Pavir.5NG173000, Pavir.5KG597600, Pavir.2KG410100, Pavir.9NG398900, Pavir.5NG604800, Pavir.8KG010600, Pavir.6NG223100, Pavir.6NG188700, Pavir.8NG133500, Pavir.J062000, Pavir.5KG291400, Pavir.3KG003300, Pavir.6KG304100, Pavir.2KG451100, Pavir.1NG120400, Pavir.4KG174200, Pavir.2NG199800, Pavir.7NG167600, Pavir.J016500, Pavir.1KG037100,
Pavir.1KG287800, Pavir.5KG640600, Pavir.8NG344700, Pavir.3NG299900, Pavir.5KG342200, Pavir.2KG276800, Pavir.4KG281900, Pavir.1KG438300, Pavir.9KG293800, Pavir.5NG180300, Pavir.8KG218300, Pavir.2KG269100, Pavir.4NG064700, Pavir.2NG149100, Pavir.2NG509200, Pavir.6NG170000, Pavir.6KG154100, Pavir.6NG369700, Pavir.9NG296800, Pavir.6NG051800, Pavir.5NG534300, Pavir.6KG144800, Pavir.8KG218900, Pavir.1KG484000, Pavir.6KG184900,
Pavir.3KG556600, Pavir.3NG287400, Pavir.2NG343200, Pavir.7NG184900, Pavir.5NG586100, Pavir.7NG261000, Pavir.5NG081000, Pavir.7KG201700, Pavir.7NG219700, Pavir.3NG193700, Pavir.2NG554200, Pavir.7NG091500, Pavir.4KG054500, Pavir.5KG571300, Pavir.3NG249100, Pavir.5KG215800, Pavir.7KG152200, Pavir.5KG264600, Pavir.2NG276000, Pavir.4KG007600, Pavir.9KG491100, Pavir.5NG486300, Pavir.5NG006900, Pavir.1KG355700, Pavir.6NG209600,
Pavir.1KG109600, Pavir.2NG301500, Pavir.4NG015000, Pavir.3NG081900, Pavir.2NG497000, Pavir.4KG095200, Pavir.1NG520400, Pavir.4KG014200, Pavir.J121100, Pavir.2NG177100, Pavir.3KG515600, Pavir.1KG529900, Pavir.9NG747700, Pavir.1NG144500, Pavir.9NG579100, Pavir.J323700, Pavir.1NG311200, Pavir.9KG081300, Pavir.5NG354300, Pavir.1NG346100, Pavir.6NG212700, Pavir.1KG179000, Pavir.5NG591300, Pavir.4NG115000, Pavir.1NG101300,
Pavir.3KG463900, Pavir.2KG100700, Pavir.1KG024900, Pavir.J183500, Pavir.9KG136900, Pavir.3KG271600, Pavir.9KG581100, Pavir.J077800, Pavir.7NG300800, Pavir.7NG361100, Pavir.7NG075900, Pavir.3KG497200, Pavir.6KG405800, Pavir.9NG312800, Pavir.6NG017100, Pavir.8NG317700, Pavir.1KG332100, Pavir.J278000, Pavir.6NG009900, Pavir.2NG412200, Pavir.3KG562400, Pavir.1NG175000, Pavir.J533200, Pavir.J497100, Pavir.9NG309400,
Pavir.4NG304800, Pavir.6KG017400, Pavir.3KG467600, Pavir.2KG578300, Pavir.J751600, Pavir.J745800, Pavir.1NG561000, Pavir.2NG334900, Pavir.5KG009500, Pavir.5KG461300, Pavir.6KG215600, Pavir.4KG392300, Pavir.2NG079700, Pavir.9NG679100, Pavir.9NG149800, Pavir.9KG548200, Pavir.3NG066700, Pavir.5KG515900, Pavir.4KG106200, Pavir.2KG590800, Pavir.9NG464700, Pavir.1NG208900, Pavir.8KG138900, Pavir.4NG228700, Pavir.1NG101700,
Pavir.3NG188600, Pavir.7KG410500, Pavir.7KG262400, Pavir.7KG357500, Pavir.8KG105600, Pavir.7NG379100, Pavir.9KG466600, Pavir.8NG269000, Pavir.2NG067000, Pavir.5NG423300, Pavir.9NG218100, Pavir.9KG106300, Pavir.6NG121900, Pavir.2KG230000, Pavir.6KG326800, Pavir.5KG442500, Pavir.5KG432100, Pavir.9NG082400, Pavir.1NG266000, Pavir.5KG314000, Pavir.3KG460200, Pavir.1NG383300, Pavir.5KG432600, Pavir.7NG077400, Pavir.5KG464400,
Pavir.6NG008600, Pavir.2NG590100, Pavir.7KG180000, Pavir.8KG078200, Pavir.9KG442300, Pavir.8NG044300, Pavir.7NG037800, Pavir.2KG512400, Pavir.9NG308000, Pavir.9NG330900, Pavir.9KG014800, Pavir.8KG330100, Pavir.2KG506700, Pavir.5NG547800, Pavir.1NG137600, Pavir.7KG026900, Pavir.4NG334100, Pavir.7NG272000, Pavir.2NG241800, Pavir.1KG555000, Pavir.4KG105600, Pavir.5NG610800, Pavir.4NG247900, Pavir.4KG022900, Pavir.9NG550400,
Pavir.1NG190500, Pavir.9NG445000, Pavir.1KG510700, Pavir.2NG004800, Pavir.5NG096500, Pavir.3KG053600, Pavir.3NG286300, Pavir.5NG431600, Pavir.1NG206200, Pavir.2NG581100, Pavir.4KG182100, Pavir.5NG413800, Pavir.1NG290200, Pavir.1KG525900, Pavir.9KG115700, Pavir.9NG266400, Pavir.9NG405300, Pavir.5KG555000, Pavir.1KG186700, Pavir.6NG105100, Pavir.J493500, Pavir.2NG278300, Pavir.9NG249100, Pavir.8KG094900, Pavir.2KG540900,
Pavir.1NG553500, Pavir.2KG198700, Pavir.5NG084200, Pavir.4NG050500, Pavir.9NG075700, Pavir.2NG432800, Pavir.6NG182800, Pavir.7NG445800, Pavir.1NG466400, Pavir.9NG488600, Pavir.5NG361700, Pavir.2NG598400, Pavir.7KG021000, Pavir.5KG621200, Pavir.5KG763700, Pavir.9NG808900, Pavir.9NG765700, Pavir.2NG522900, Pavir.3KG333100, Pavir.9NG754000, Pavir.5KG716900, Pavir.5KG686600, Pavir.7NG370500, Pavir.9KG501900, Pavir.6NG042000,
Pavir.3KG245400, Pavir.6NG070900, Pavir.9KG184900, Pavir.2NG649000, Pavir.2KG256600, Pavir.3KG095700, Pavir.8KG055800, Pavir.J148000, Pavir.6KG304700, Pavir.4NG064500, Pavir.4NG022800, Pavir.5NG415200, Pavir.2KG055400, Pavir.4NG327700, Pavir.5NG423200, Pavir.5KG443500, Pavir.1KG415500, Pavir.8NG045600, Pavir.7NG067100, Pavir.9NG606300, Pavir.8NG059400, Pavir.9KG396500, Pavir.5KG054100, Pavir.2NG100500, Pavir.2KG579500,
Pavir.9NG679900, Pavir.2KG295700, Pavir.7NG273100, Pavir.J715600, Pavir.1KG359800, Pavir.5NG361400, Pavir.3KG481300, Pavir.7KG223100, Pavir.5KG356400, Pavir.2KG049600, Pavir.3KG066200, Pavir.1KG548600, Pavir.7NG044300, Pavir.7KG390300, Pavir.5NG257100, Pavir.6KG285900, Pavir.4NG144500, Pavir.9NG597200, Pavir.7NG380100, Pavir.7KG094100, Pavir.9NG747500, Pavir.9NG633800, Pavir.9NG680600, Pavir.6NG191700, Pavir.4KG113600,
Pavir.6KG189500, Pavir.2KG072600, Pavir.9NG087700, Pavir.4KG337800, Pavir.7NG181200, Pavir.5KG231500, Pavir.9NG012800, Pavir.5NG065900, Pavir.4NG037100, Pavir.4NG265100, Pavir.2KG211600, Pavir.5NG577200, Pavir.9KG429900, Pavir.8KG183800, Pavir.2KG090100, Pavir.9KG284100, Pavir.7NG301300, Pavir.5KG269600, Pavir.3KG016300, Pavir.7KG363900, Pavir.9KG318200, Pavir.1NG207900, Pavir.9NG303700, Pavir.2NG314100, Pavir.5KG086400,
Pavir.J223800, Pavir.4KG104500, Pavir.9NG303200, Pavir.J332300, Pavir.5KG744200, Pavir.5NG175800, Pavir.5NG212000, Pavir.2KG162700, Pavir.4KG066600, Pavir.2NG423800, Pavir.J153200, Pavir.J048600, Pavir.1KG310800, Pavir.3KG498100, Pavir.9NG450500, Pavir.7KG218400, Pavir.5KG570700, Pavir.5KG064300, Pavir.5KG703800, Pavir.9NG664100, Pavir.4NG218700, Pavir.5KG775100, Pavir.4KG190700, Pavir.9NG648000, Pavir.9NG231000,
Pavir.9NG784700, Pavir.3KG118600, Pavir.3NG314000, Pavir.5KG483500, Pavir.6NG127800, Pavir.3KG429900, Pavir.1NG353200, Pavir.6KG137500, Pavir.2NG507000, Pavir.2NG395900, Pavir.2KG254200, Pavir.2NG001000, Pavir.6NG289600, Pavir.8KG090000, Pavir.1NG280700, Pavir.2NG034500, Pavir.3KG354700, Pavir.1KG144700, Pavir.8KG234300, Pavir.6NG286900, Pavir.1KG255000, Pavir.1NG438700, Pavir.8KG200500, Pavir.4NG319400, Pavir.1KG077600,
Pavir.2KG090500, Pavir.9NG056400, Pavir.2KG244000, Pavir.1KG533800, Pavir.5NG567400, Pavir.6NG152200, Pavir.J022400, Pavir.2NG384600, Pavir.1KG356800, Pavir.7KG044400, Pavir.1NG140900, Pavir.6NG214900, Pavir.5NG449600, Pavir.5KG123100, Pavir.1KG349400, Pavir.8KG273100, Pavir.1NG163900, Pavir.1KG148200, Pavir.3KG009300, Pavir.5KG421800, Pavir.2NG553900, Pavir.7KG178300, Pavir.2NG027200, Pavir.7KG128400, Pavir.1NG369000,
Pavir.J329700, Pavir.6KG103200, Pavir.2KG374900, Pavir.7NG211700, Pavir.3NG205100, Pavir.5NG566500, Pavir.2NG392000, Pavir.1KG194500, Pavir.5NG271100, Pavir.J663000, Pavir.1KG457500, Pavir.1KG415400, Pavir.3NG108900, Pavir.3NG144000, Pavir.2NG359900, Pavir.9KG327600, Pavir.9NG145100, Pavir.5KG511400, Pavir.1KG037400, Pavir.J558000, Pavir.8KG189100, Pavir.7NG314600, Pavir.4KG240100, Pavir.J539500, Pavir.4KG251700,
Pavir.8NG198700, Pavir.5KG186700, Pavir.9KG310900, Pavir.2KG364700, Pavir.5KG702800, Pavir.2NG306800, Pavir.3KG515400, Pavir.6KG286600, Pavir.J303700, Pavir.9NG767500, Pavir.9NG570000, Pavir.9NG659800, Pavir.1KG309100, Pavir.3KG293800, Pavir.7NG017600, Pavir.6NG113900, Pavir.2KG226400, Pavir.3KG372900, Pavir.1KG260700, Pavir.1NG386400, Pavir.8NG212500, Pavir.1KG171600, Pavir.1NG297500, Pavir.1KG190300, Pavir.5KG547300,
Pavir.1NG485000, Pavir.8KG156600, Pavir.8KG284100, Pavir.8NG206200, Pavir.8KG146900, Pavir.4KG030700, Pavir.8KG395100, Pavir.5NG098200, Pavir.1KG515800, Pavir.1KG324000, Pavir.3KG373000, Pavir.3KG577000, Pavir.5NG464600, Pavir.1NG416200, Pavir.5KG723600, Pavir.2KG198400, Pavir.5KG529500, Pavir.2KG013600, Pavir.9KG167500, Pavir.2NG582900, Pavir.7KG386000, Pavir.1NG425500, Pavir.2NG637300, Pavir.9NG583100, Pavir.8KG137600,
Pavir.2KG379000, Pavir.1KG510100, Pavir.8KG067100, Pavir.3KG491700, Pavir.8NG222200, Pavir.9NG671200, Pavir.5KG252900, Pavir.4NG317900, Pavir.6NG085800, Pavir.3NG040700, Pavir.9KG004200, Pavir.2NG346800, Pavir.1NG246200, Pavir.7NG436800, Pavir.1KG019300, Pavir.6KG218000, Pavir.6NG060400, Pavir.4NG130000, Pavir.7KG300700, Pavir.3NG035800, Pavir.2NG484000, Pavir.1KG548500, Pavir.8KG260900, Pavir.2KG005800, Pavir.9NG220800,
Pavir.1NG147300, Pavir.9NG401200, Pavir.4NG159800, Pavir.2NG116100, Pavir.1KG367200, Pavir.J174200, Pavir.9KG589400, Pavir.5KG303600, Pavir.2NG560500, Pavir.6KG291900, Pavir.8KG027700, Pavir.9NG124400, Pavir.5NG615100, Pavir.7KG357600, Pavir.3KG267300, Pavir.9KG358500, Pavir.9KG278400, Pavir.2NG156000, Pavir.8KG336300, Pavir.9NG582500, Pavir.1NG279300, Pavir.8NG102000, Pavir.5KG714800, Pavir.8NG331300, Pavir.9NG578900,
Pavir.J023000, Pavir.2KG562200, Pavir.9KG588300, Pavir.9NG718900, Pavir.3KG056000, Pavir.4KG154400, Pavir.8KG241100, Pavir.9KG241300, Pavir.6NG258300, Pavir.7KG416600, Pavir.J165000, Pavir.1NG122400, Pavir.2KG258500, Pavir.8NG285800, Pavir.2NG567600, Pavir.2NG440600, Pavir.9KG622200, Pavir.6NG215700, Pavir.3KG070200, Pavir.1NG011400, Pavir.3KG479800, Pavir.5NG177800, Pavir.4KG259200, Pavir.2NG506400, Pavir.8NG254700,
Pavir.9NG017600, Pavir.9NG853600, Pavir.1KG482200, Pavir.9NG057000, Pavir.9KG233300, Pavir.2NG479800, Pavir.J338100, Pavir.5KG448100, Pavir.9NG854500, Pavir.6KG025100, Pavir.3KG240900, Pavir.5KG034600, Pavir.9NG384100, Pavir.9KG635000, Pavir.1KG363500, Pavir.9NG214700, Pavir.1KG049900, Pavir.8KG031700, Pavir.7NG415600, Pavir.5NG168500, Pavir.1KG382200, Pavir.6NG285400, Pavir.5KG120400, Pavir.9NG699900, Pavir.4NG315300,
Pavir.9KG400400, Pavir.5NG469500, Pavir.9NG042800, Pavir.J372300, Pavir.3NG289800, Pavir.1KG175600, Pavir.7KG361100, Pavir.6KG083000, Pavir.1KG211900, Pavir.1KG375500, Pavir.9NG281900, Pavir.2KG451000, Pavir.9KG385700, Pavir.3KG079900, Pavir.1NG199700, Pavir.3KG558200, Pavir.5KG645100, Pavir.8NG028100, Pavir.8KG291100, Pavir.7KG427800, Pavir.7KG046500, Pavir.6KG073800, Pavir.5NG270000, Pavir.4KG083000, Pavir.3KG333000,
Pavir.7NG020500, Pavir.7NG358100, Pavir.1KG323500, Pavir.5KG761300, Pavir.8NG012900, Pavir.9KG137800, Pavir.6KG096300, Pavir.J049300, Pavir.8KG252600, Pavir.9NG727800, Pavir.3KG254500, Pavir.2KG463800, Pavir.6KG120000, Pavir.1KG316200, Pavir.9KG079800, Pavir.9KG325700, Pavir.9NG338000, Pavir.8NG330200, Pavir.1NG003300, Pavir.2NG486000, Pavir.4NG290700, Pavir.6KG412800, Pavir.1KG117700, Pavir.5KG070900, Pavir.7KG166200,
Pavir.5NG476600, Pavir.6NG249200, Pavir.6KG070600, Pavir.7KG302800, Pavir.9KG221800, Pavir.J549000, Pavir.6NG130800, Pavir.1NG396100, Pavir.5KG070800, Pavir.9KG558900, Pavir.3KG101100, Pavir.6KG300000, Pavir.J604200, Pavir.2NG312000, Pavir.7NG096000, Pavir.1KG441900, Pavir.8NG091100, Pavir.5NG441000, Pavir.2KG006100, Pavir.8NG081400, Pavir.5NG215600, Pavir.7KG116100, Pavir.8NG329300, Pavir.7KG396300, Pavir.7NG171600,
Pavir.5KG013500, Pavir.7NG110200, Pavir.2KG486700, Pavir.7NG377500, Pavir.9KG528700, Pavir.5KG756200, Pavir.9NG168600, Pavir.5NG100700, Pavir.J306900, Pavir.2KG250400, Pavir.8NG141000, Pavir.7NG037900, Pavir.9NG736500, Pavir.7NG018400, Pavir.4NG273500, Pavir.6KG331500, Pavir.5NG405200, Pavir.3KG114200, Pavir.2KG403000, Pavir.6NG331900, Pavir.3KG261700, Pavir.5KG244900, Pavir.3KG203800, Pavir.8KG304500, Pavir.1NG071200,
Pavir.3KG275800, Pavir.2NG541900, Pavir.5NG330300, Pavir.9KG028800, Pavir.7KG372600, Pavir.7KG191400, Pavir.9KG123800, Pavir.J570000, Pavir.8NG298900, Pavir.5NG130200, Pavir.7NG403300, Pavir.5NG369000, Pavir.8NG204800, Pavir.5KG450900, Pavir.9NG128800, Pavir.8NG338800, Pavir.9NG072600, Pavir.7KG208000, Pavir.1KG204100, Pavir.9KG344200, Pavir.J591700, Pavir.5KG040800, Pavir.8NG067700, Pavir.7NG065000, Pavir.5KG062900,
Pavir.9KG445800, Pavir.2KG358700, Pavir.5NG631800, Pavir.2NG281500, Pavir.5NG249500, Pavir.3NG265600, Pavir.1KG035300, Pavir.7NG337800, Pavir.9KG648200, Pavir.7NG288100, Pavir.3NG099500, Pavir.J106200, Pavir.1NG262800, Pavir.5KG289200, Pavir.1NG041500, Pavir.7KG388800, Pavir.4KG306600, Pavir.5NG327400, Pavir.4KG173700, Pavir.4NG175700, Pavir.4KG137100, Pavir.3NG252100, Pavir.5NG125800, Pavir.9NG788500, Pavir.J501000,
Pavir.7KG030900, Pavir.J435500, Pavir.2NG467600, Pavir.6NG008100, Pavir.5KG475900, Pavir.1NG502200, Pavir.1NG381100, Pavir.7KG304500, Pavir.5NG090600, Pavir.9NG125100, Pavir.8KG350300, Pavir.5KG770300, Pavir.2NG185500, Pavir.2KG127600, Pavir.8NG233100, Pavir.2NG591100, Pavir.6NG153300, Pavir.9KG287600, Pavir.7NG071400, Pavir.6NG301800, Pavir.6KG108000, Pavir.5KG046300, Pavir.7NG124800, Pavir.9KG536300, Pavir.5KG205100,
Pavir.4KG396200, Pavir.5KG403100, Pavir.2KG287700, Pavir.6NG007200, Pavir.9KG249000, Pavir.4KG222900, Pavir.9KG006100, Pavir.2KG076300, Pavir.9KG422000, Pavir.1NG353700, Pavir.9KG453500, Pavir.9NG592600, Pavir.9KG575600, Pavir.8NG277800, Pavir.7KG205600, Pavir.9NG433500, Pavir.2KG050100, Pavir.4KG118800, Pavir.2NG383800, Pavir.2KG006600, Pavir.2KG186100, Pavir.7NG431800, Pavir.4NG216900, Pavir.8KG271800, Pavir.4NG014300,
Pavir.7NG319600, Pavir.1NG482600, Pavir.7KG245800, Pavir.2NG027900, Pavir.3NG146000, Pavir.5NG496700, Pavir.J040900, Pavir.4KG167200, Pavir.7KG274400, Pavir.1NG340200, Pavir.5NG136100, Pavir.7NG190800, Pavir.9NG597600, Pavir.2NG207800, Pavir.5NG571600, Pavir.2NG072500, Pavir.J563100, Pavir.9KG505300, Pavir.1KG449000, Pavir.7KG097300, Pavir.9NG455900, Pavir.8NG156800, Pavir.1KG413900, Pavir.5KG628600, Pavir.3NG140600,
Pavir.3NG144400, Pavir.5NG359400, Pavir.5KG184500, Pavir.2KG337400, Pavir.2NG424100, Pavir.6KG248500, Pavir.1KG056400, Pavir.5NG518900, Pavir.9NG304900, Pavir.6KG098300, Pavir.7KG209500, Pavir.3NG278700, Pavir.2KG411200, Pavir.8KG100000, Pavir.4NG046300, Pavir.1KG105100, Pavir.6NG052600, Pavir.8NG087400, Pavir.1NG268300, Pavir.8NG283600, Pavir.3NG214900, Pavir.2NG310800, Pavir.9KG046900, Pavir.8KG128900, Pavir.8KG185700,
Pavir.9NG639400, Pavir.1NG033900, Pavir.9KG629600, Pavir.1KG384000, Pavir.5KG450400, Pavir.5NG451900, Pavir.3NG043100, Pavir.4NG013500, Pavir.3KG230000, Pavir.5NG271000, Pavir.2KG535300, Pavir.5KG260100, Pavir.5NG452800, Pavir.8KG385700, Pavir.2KG049300, Pavir.3NG142900, Pavir.5NG206200, Pavir.J216400, Pavir.6NG232000, Pavir.7KG313200, Pavir.4NG256900, Pavir.5NG574200, Pavir.7KG302200, Pavir.7NG209300, Pavir.1NG398100,
Pavir.2NG320300, Pavir.1NG482500, Pavir.9NG338400, Pavir.3KG394200, Pavir.9KG378600, Pavir.9NG085300, Pavir.3KG258500, Pavir.9NG486000, Pavir.1KG502100, Pavir.2KG146200, Pavir.3KG457200, Pavir.6NG190200, Pavir.1KG512800, Pavir.4KG058000, Pavir.7KG336400, Pavir.J224800, Pavir.5KG483100, Pavir.5NG352100, Pavir.5KG330500, Pavir.3NG323700, Pavir.6NG121500, Pavir.9NG313600, Pavir.9KG081600, Pavir.5NG589500, Pavir.2NG484700,
Pavir.2KG146100, Pavir.1NG003800, Pavir.3KG049800, Pavir.9KG583900, Pavir.8KG066200, Pavir.J076400, Pavir.1KG226700, Pavir.7KG163000, Pavir.2NG000700, Pavir.2KG148000, Pavir.5KG410000, Pavir.J047600, Pavir.1KG551900, Pavir.1KG038600, Pavir.8KG274000, Pavir.6NG051700, Pavir.9NG779500, Pavir.9NG045000, Pavir.6NG025200, Pavir.9NG016400, Pavir.J019500, Pavir.8KG149200, Pavir.6KG359500, Pavir.6NG033700, Pavir.2NG418000,
Pavir.7KG189400, Pavir.1NG189800, Pavir.J455400, Pavir.1KG166600, Pavir.5KG179400, Pavir.9NG685100, Pavir.2NG205700, Pavir.5KG294400, Pavir.7NG047700, Pavir.J488800, Pavir.5NG395900, Pavir.1NG063700, Pavir.5KG376500, Pavir.9NG676200, Pavir.9KG125200, Pavir.2NG248000, Pavir.7KG104500, Pavir.J540000, Pavir.1KG347000, Pavir.J077500, Pavir.9NG854600, Pavir.4KG343200, Pavir.1KG376800, Pavir.5KG509100, Pavir.8NG168200,
Pavir.8NG126400, Pavir.3KG507400, Pavir.5KG210100, Pavir.1KG391200, Pavir.6NG280000, Pavir.3NG182400, Pavir.6NG040000, Pavir.9KG451200, Pavir.1NG088000, Pavir.4NG198500, Pavir.J699100, Pavir.9KG101200, Pavir.2NG305900, Pavir.2NG469200, Pavir.9NG327600, Pavir.J706600, Pavir.7NG126300, Pavir.9NG597900, Pavir.6KG220100, Pavir.1KG247400, Pavir.8KG109900, Pavir.1NG076900, Pavir.2KG176100, Pavir.8NG048900, Pavir.3KG218400,
Pavir.5NG642600, Pavir.5NG043800, Pavir.1NG162100, Pavir.9KG442200, Pavir.9NG829800, Pavir.3NG110400, Pavir.2KG037100, Pavir.9KG240500, Pavir.9NG415700, Pavir.8KG367200, Pavir.7KG360500, Pavir.9NG392800, Pavir.4KG233400, Pavir.1NG027300, Pavir.3NG302800, Pavir.5KG498200, Pavir.4NG207300, Pavir.2NG007400, Pavir.7NG213600, Pavir.3KG276500, Pavir.2KG299400, Pavir.5KG616700, Pavir.3KG131900, Pavir.5NG066000, Pavir.3NG226000,
Pavir.5NG079300, Pavir.J293400, Pavir.5NG471800, Pavir.9NG263600, Pavir.9NG116800, Pavir.J283200, Pavir.7KG335900, Pavir.J315000, Pavir.9NG049600, Pavir.8NG126900, Pavir.4NG232600, Pavir.2KG468900, Pavir.1NG129400, Pavir.1KG033200, Pavir.7KG132200, Pavir.2NG231800, Pavir.5KG760800, Pavir.J313900, Pavir.5NG010400, Pavir.5KG490600, Pavir.1NG163000, Pavir.4NG238200, Pavir.2NG506000, Pavir.1NG234200, Pavir.5NG428400,
Pavir.7NG311500, Pavir.9NG633000, Pavir.2NG231900, Pavir.3NG271800, Pavir.8NG117400, Pavir.3NG275400, Pavir.1KG474800, Pavir.2NG197500, Pavir.J084200, Pavir.4KG295800, Pavir.J192700, Pavir.6NG178300, Pavir.7NG116200, Pavir.9NG532700, Pavir.2NG165800, Pavir.3KG052400, Pavir.J078200, Pavir.3KG005500, Pavir.5NG404200, Pavir.9KG368400, Pavir.2NG387900, Pavir.9KG353600, Pavir.3KG210000, Pavir.4KG247500, Pavir.8KG358000
